Organism: Homo sapiens
Evidence: text mining, prediction, high-throughput screens or automatic expansion of pathway diagrams; not curated as such by hand

Text-mined or predicted regulation:
Transcription factors without a cited paper, each regulates transcription of [this gene product]: CTCF [PAZAR, DoRothEA confidence D]; SP4 [ReMap, DoRothEA confidence D]

Target: PRKAG1
Identifier: P54619
Protein name: 5'-AMP-activated protein kinase subunit gamma-1